A KEGG organism pathway
Organism: Micromonospora ureilytica DB10_83 (Prokaryotes > Bacteria > Actinomycetota > Micromonosporales)
Derived from the reference map by orthology, which does not show that the pathway is active here.
Only part of this genome's gene assignments is listed here.

Reaction sequence 1 (genes listed for only part of it)
Step 1: beta-D-Glucose 6-phosphate => D-Glucono-1,5-lactone 6-phosphate. Reaction R02736 or R10907.
Step 2: D-Glucono-1,5-lactone 6-phosphate => 6-Phospho-D-gluconate. Reaction R02035.
Step 3: 6-Phospho-D-gluconate => D-Ribulose 5-phosphate. 6-Phospho-D-gluconate + NADP+ <=> D-Ribulose 5-phosphate + CO2 + NADPH + H+ (R01528, EC 1.1.1.44). Catalysed by 6-phosphogluconate dehydrogenase: gnd (ACSTAZ_00015), gndA (ACSTAZ_27705). Alternatively: 6-Phospho-D-gluconate + NAD+ <=> D-Ribulose 5-phosphate + CO2 + NADH + H+ (R10221, EC 1.1.1.343). Catalysed by 6-phosphogluconate dehydrogenase: gnd, gndA.

Further reactions
- alpha-D-Ribose 1-phosphate <=> D-Ribose 5-phosphate (R01057, EC 5.4.2.2). Catalysed by phosphoglucomutase: pgm (ACSTAZ_10185).

This pathway is Pentose phosphate pathway - Micromonospora ureilytica DB10_83.
KEGG pathway mue00030
Class: Metabolism > Carbohydrate metabolism
